N(7)-methylguanine-tRNA biosynthesis in Neolewinella litorea

Class: tRNA modification. Proteins placed by automatic annotation (unreviewed entries).

Member: tRNA (guanine(46)-N(7))-methyltransferase (EC 2.1.1.33). Genes: trmB (E4021_12020, A0A4S4NIE1)
  guanosine(46) in tRNA + S-adenosyl-L-methionine = N(7)-methylguanosine(46) in tRNA + S-adenosyl-L-homocysteine [RHEA:42708]
